Pathway: Terpenoid backbone biosynthesis - Porphyromonas crevioricanis
KEGG pathway pcre00900
Organism: Porphyromonas crevioricanis (Prokaryotes > Bacteria > Bacteroidota > Porphyromonas)
The steps and any description are KEGG's general ones. This genome's genes are matched to them by orthology.
Class: Metabolism > Metabolism of terpenoids and polyketides

C5 isoprenoid biosynthesis, non-mevalonate pathway (module M00096, partly present)
Step 1: D-Glyceraldehyde 3-phosphate + Pyruvate <=> 1-Deoxy-D-xylulose 5-phosphate. Pyruvate + D-Glyceraldehyde 3-phosphate <=> 1-Deoxy-D-xylulose 5-phosphate + CO2 (R05636, EC 2.2.1.7). Catalysed by 1-deoxy-D-xylulose-5-phosphate synthase: dxs (NCTC12858_01439).
Step 2: 1-Deoxy-D-xylulose 5-phosphate => 2-C-Methyl-D-erythritol 4-phosphate. 2-C-Methyl-D-erythritol 4-phosphate + NADP+ <=> 1-Deoxy-D-xylulose 5-phosphate + NADPH + H+ (R05688, EC 1.1.1.267). Catalysed by 1-deoxy-D-xylulose-5-phosphate reductoisomerase: dxr (NCTC12858_01153).
Step 3: 2-C-Methyl-D-erythritol 4-phosphate => 4-(Cytidine 5'-diphospho)-2-C-methyl-D-erythritol. 2-C-Methyl-D-erythritol 4-phosphate + CTP <=> 4-(Cytidine 5'-diphospho)-2-C-methyl-D-erythritol + Diphosphate (R05633, EC 2.7.7.60). Catalysed by 2-C-methyl-D-erythritol 4-phosphate cytidylyltransferase: ispD (NCTC12858_00984).
Step 4: 4-(Cytidine 5'-diphospho)-2-C-methyl-D-erythritol => 2-Phospho-4-(cytidine 5'-diphospho)-2-C-methyl-D-erythritol. 4-(Cytidine 5'-diphospho)-2-C-methyl-D-erythritol + ATP <=> 2-Phospho-4-(cytidine 5'-diphospho)-2-C-methyl-D-erythritol + ADP (R05634, EC 2.7.1.148). Catalysed by 4-diphosphocytidyl-2-C-methyl-D-erythritol kinase: ispE (NCTC12858_01651).
Step 5: 2-Phospho-4-(cytidine 5'-diphospho)-2-C-methyl-D-erythritol => 2-C-Methyl-D-erythritol 2,4-cyclodiphosphate. 2-Phospho-4-(cytidine 5'-diphospho)-2-C-methyl-D-erythritol <=> 2-C-Methyl-D-erythritol 2,4-cyclodiphosphate + CMP (R05637, EC 4.6.1.12). Catalysed by 2-C-methyl-D-erythritol 2,4-cyclodiphosphate synthase: ispF (NCTC12858_01575).
Step 6: 2-C-Methyl-D-erythritol 2,4-cyclodiphosphate => 1-Hydroxy-2-methyl-2-butenyl 4-diphosphate. 2-C-Methyl-D-erythritol 2,4-cyclodiphosphate + 2 Reduced ferredoxin <=> 1-Hydroxy-2-methyl-2-butenyl 4-diphosphate + H2O + 2 Oxidized ferredoxin (R08689, EC 1.17.7.1). Catalysed by (E)-4-hydroxy-3-methylbut-2-enyl-diphosphate synthase: ispG (NCTC12858_01854). Alternatively: 1-Hydroxy-2-methyl-2-butenyl 4-diphosphate + H2O + Oxidized flavodoxin <=> 2-C-Methyl-D-erythritol 2,4-cyclodiphosphate + Reduced flavodoxin (R10859, EC 1.17.7.3). Catalysed by (E)-4-hydroxy-3-methylbut-2-enyl-diphosphate synthase: ispG.
Step 7: 1-Hydroxy-2-methyl-2-butenyl 4-diphosphate => Isopentenyl diphosphate. 1-Hydroxy-2-methyl-2-butenyl 4-diphosphate + 2 Reduced ferredoxin + 2 H+ <=> Isopentenyl diphosphate + 2 Oxidized ferredoxin + H2O (R05884, EC 1.17.7.4). Catalysed by 4-hydroxy-3-methylbut-2-en-1-yl diphosphate reductase: ispH (NCTC12858_01770).
Step 8: Isopentenyl diphosphate <=> Dimethylallyl diphosphate. Reaction R01123. No gene is listed for this step.

C10-C20 isoprenoid biosynthesis, bacteria (module M00364, partly present)
Step 1: Dimethylallyl diphosphate + Isopentenyl diphosphate => Geranyl diphosphate. Dimethylallyl diphosphate + Isopentenyl diphosphate <=> Diphosphate + Geranyl diphosphate (R01658, EC 2.5.1.1). Catalysed by geranylgeranyl diphosphate synthase, type II: NCTC12858_01126.
Step 2: Geranyl diphosphate + Isopentenyl diphosphate => trans,trans-Farnesyl diphosphate. Geranyl diphosphate + Isopentenyl diphosphate <=> Diphosphate + trans,trans-Farnesyl diphosphate (R02003, EC 2.5.1.10). Catalysed by geranylgeranyl diphosphate synthase, type II: NCTC12858_01126.
Step 3: trans,trans-Farnesyl diphosphate + Isopentenyl diphosphate => Geranylgeranyl diphosphate. trans,trans-Farnesyl diphosphate + Isopentenyl diphosphate <=> Diphosphate + Geranylgeranyl diphosphate (R02061, EC 2.5.1.29). Catalysed by geranylgeranyl diphosphate synthase, type II: NCTC12858_01126.

Further reactions
* 1-Hydroxy-2-methyl-2-butenyl 4-diphosphate => Dimethylallyl diphosphate. Dimethylallyl diphosphate + 2 Oxidized ferredoxin + H2O <=> 1-Hydroxy-2-methyl-2-butenyl 4-diphosphate + 2 Reduced ferredoxin + 2 H+ (R08210, EC 1.17.7.4). Catalysed by 4-hydroxy-3-methylbut-2-en-1-yl diphosphate reductase: ispH.
* trans,trans-Farnesyl diphosphate => di-trans,poly-cis-Undecaprenyl diphosphate. trans,trans-Farnesyl diphosphate + 8 Isopentenyl diphosphate <=> di-trans,poly-cis-Undecaprenyl diphosphate + 8 Diphosphate (R06447, EC 2.5.1.31). Catalysed by undecaprenyl diphosphate synthase: uppS (NCTC12858_00030).
* trans,trans-Farnesyl diphosphate => all-trans-Octaprenyl diphosphate. trans,trans-Farnesyl diphosphate + 5 Isopentenyl diphosphate <=> all-trans-Octaprenyl diphosphate + 5 Diphosphate (R09248, EC 2.5.1.90). Catalysed by octaprenyl-diphosphate synthase: ispB (NCTC12858_00438).
